Organism: Brassica napus
Source: MapMan bin assignment (PLAZA 5.0)

Genes assigned to this bin (8):
A02p36910 A04p15450 A06p39780 A09p04150 C02p55950 C04p49710 C07p38440 C09p04370

MapMan bin: Phytohormone action > brassinosteroid > biosynthesis > 6-deoxocastasterone 6-oxidase (BR6OX)
Identifier: 11.3.1.5
Parent bin: Phytohormone action > brassinosteroid > biosynthesis
